Organism: Parapedobacter indicus. Proteins placed by automatic annotation (unreviewed entries).

Sub-pathway: phenylpyruvate from prephenate
Step 1 of 1: prephenate dehydratase (EC 4.2.1.51). Genes: SAMN05444682_10219 (A0A1I3EUU3)
  prephenate + H(+) = 3-phenylpyruvate + CO2 + H2O [RHEA:21648]

Pathway: L-phenylalanine biosynthesis (amino-acid biosynthesis) in Parapedobacter indicus.
